Polyketide sugar unit biosynthesis - Pelotomaculum thermopropionicum
KEGG pathway pth00523
Organism: Pelotomaculum thermopropionicum (Prokaryotes > Bacteria > Clostridia > Pelotomaculum)
Derived from the reference map by orthology, which does not show that the pathway is active here.
Class: Metabolism > Metabolism of terpenoids and polyketides

[dTDP-L-Rha biosynthesis, Glc-1P => dTDP-L-Rha (module M00793, complete in this genome)]
Step 1: D-Glucose 1-phosphate => dTDP-glucose. dTTP + D-Glucose 1-phosphate <=> Diphosphate + dTDP-glucose (R02328, EC 2.7.7.24). Catalysed by glucose-1-phosphate thymidylyltransferase: RfbA (PTH_1078), RfbA (PTH_2579).
Step 2: dTDP-glucose => dTDP-4-oxo-6-deoxy-D-glucose. dTDP-glucose <=> dTDP-4-oxo-6-deoxy-D-glucose + H2O (R06513, EC 4.2.1.46). Catalysed by dTDP-glucose 4,6-dehydratase: RfbB (PTH_1081), RfbB (PTH_2578).
Step 3: dTDP-4-oxo-6-deoxy-D-glucose <=> dTDP-4-dehydro-beta-L-rhamnose (R06514, EC 5.1.3.13). Catalysed by dTDP-4-dehydrorhamnose 3,5-epimerase: RfbC (PTH_1079).
Step 4: dTDP-4-dehydro-beta-L-rhamnose => dTDP-L-rhamnose. dTDP-L-rhamnose + NADP+ <=> dTDP-4-dehydro-beta-L-rhamnose + NADPH + H+ (R02777, EC 1.1.1.133). Catalysed by dTDP-4-dehydrorhamnose reductase: RfbD (PTH_1080), RfbD (PTH_2577).

[Compounds on the reference map, across all species]
D-Glucose 1-phosphate; dTDP-4-dehydro-beta-L-rhamnose; dTDP-glucose; dTDP-6-deoxy-beta-L-talose; dTDP-L-rhamnose; dTDP-4-amino-4,6-dideoxy-D-glucose; dTDP-D-glucuronate; dTDP-3,4-dioxo-2,6-dideoxy-D-glucose; dTDP-D-fucose; dTDP-4-dimethylamino-4,6-dideoxy-5-C-methyl-D-allose; dTDP-4-oxo-5-C-methyl-L-rhamnose; dTDP-4-amino-4,6-dideoxy-5-C-methyl-D-allose; dTDP-4-oxo-6-deoxy-D-glucose; dTDP-3-oxo-6-deoxy-D-glucose; dTDP-3-oxo-4,6-dideoxy-D-glucose; dTDP-3-amino-3,4,6-trideoxy-D-glucose; dTDP-D-desosamine; dTDP-6-deoxy-D-allose; dTDP-3-methyl-4-oxo-2,6-dideoxy-L-allose; dTDP-L-mycarose; Maltol; dTDP-L-megosamine; dTDP-L-olivose; dTDP-L-oleandrose; dTDP-4-oxo-2,6-dideoxy-D-glucose; dTDP-3-amino-3,6-dideoxy-D-glucose; dTDP-4-oxo-6-deoxy-D-allose; dTDP-4-oxo-2,6-dideoxy-L-mannose; dTDP-4-oxo-2,6-dideoxy-D-allose; dTDP-D-mycaminose; dTDP-3-amino-2,3,6-trideoxy-4-keto-D-glucose; dTDP-5-dimethyl-L-lyxose; dTDP-3-oxo-2,6-dideoxy-D-glucose; dTDP-2,6-dideoxy-D-kanosamine; dTDP-D-angolosamine; dTDP-4-oxo-2,3,6-trideoxy-D-glucose; dTDP-4-amino-2,3,4,6-tetradeoxy-D-glucose; dTDP-D-forosamine; dTDP-3-methyl-4-oxo-2,6-dideoxy-D-glucose; dTDP-3-amino-3,6-dideoxy-alpha-D-galactopyranose; dTDP-3-dimethylamino-3,6-dideoxy-alpha-D-galactopyranose; dTDP-3-dehydro-6-deoxy-alpha-D-galactopyranose; dTDP-3-acetamido-3,6-dideoxy-alpha-D-galactopyranose; dTDP-alpha-D-fucofuranose; dTDP-3-O-methyl-4-oxo-2,6-dideoxy-L-mannose; dTDP-3-N,N-dimethylamino-2,3,6-trideoxy-4-keto-D-glucose; dTDP-3-N,N-dimethylamino-4-oxo-2,3,6-trideoxy-L-allose; dTDP-4-hydroxyamino-4,6-dideoxy-alpha-D-glucose; dTDP-4-deoxy-4-thio-alpha-D-digitoxose; dTDP-3-O-methyl-beta-L-rhamnose; dTDP-4-oxo-alpha-D-xylose; dTDP-4-oxo-2-deoxy-alpha-D-pentos-2-ene; dTDP-4-oxo-2-deoxy-beta-L-xylose; dTDP-4-amino-2,4-dideoxy-beta-L-xylose; dTDP-4-methylamino-2,4-dideoxy-beta-L-xylose; dTDP-4-ethylamino-3-O-methyl-2,4-dideoxy-L-threo-pentopyranose; dTDP-3-methyl-4-oxo-alpha-D-ribopyranose; dTDP-madurosamine

[Modules complete in this genome]
  dTDP-L-Rha biosynthesis, Glc-1P => dTDP-L-Rha (M00793)

[Related pathways]
  Novobiocin biosynthesis; Amino sugar and nucleotide sugar metabolism; Streptomycin biosynthesis
